Aminobenzoate degradation - Methanolobus zinderi
KEGG pathway mzi00627
Organism: Methanolobus zinderi (Prokaryotes > Archaea > Methanobacteriota > Methanolobus)
Projected from a reference pathway through KEGG orthologs, so not all of it need apply to this organism.
Only part of this genome's gene assignments is listed here.
Class: Metabolism > Xenobiotics biodegradation and metabolism

## Reactions
* Benzoyl phosphate => Benzoate. Benzoyl phosphate + H2O <=> Benzoate + Orthophosphate (R01421, EC 3.6.1.7). Catalysed by acylphosphatase: HWN40_10465.
* Phenol => 4-Hydroxybenzoate. 4-Hydroxybenzoate <=> Phenol + CO2 (R01238, EC 4.1.1.61). Catalysed by flavin prenyltransferase: HWN40_12320.
